# Pseudomonas sp. R4-76

Carbohydrate-active enzymes of this genome, by CAZy family (locus or protein name [GenBank protein]).
Taxonomy ID: 2937877
Lineage: cellular organisms; Bacteria; Pseudomonadati; Pseudomonadota; Gammaproteobacteria; Pseudomonadales; Pseudomonadaceae; Pseudomonas; unclassified Pseudomonas
Glycoside Hydrolases (GH) in 38 proteins; GlycosylTransferases (GT) in 55 proteins; Polysaccharide Lyases (PL) in 3 proteins; Carbohydrate Esterases (CE) in 4 proteins; Carbohydrate-Binding Modules (CBM) in 9 proteins

GH1 (1): M1D58_14160 [YCP91204.1]
GH3 (2): M1D58_18070 (NagZ) [YCP91952.1]; M1D58_06455 (BglX) [YCP94895.1]
GH13 (6): M1D58_14690 [YCP91304.1]; M1D58_14695 [YCP91305.1]; M1D58_11940 [YCP95929.1]; M1D58_11880 [YCP95917.1]; M1D58_11885 (TreS) [YCP95918.1]; M1D58_21580 (TreC) [YCP92600.1]
GH15 (1): M1D58_09180 [YCP95406.1]
GH16 (1): M1D58_13625 [YCP91106.1]
GH17 (1): M1D58_07925 [YCP95172.1]
GH17+GT2 (1): M1D58_05375 [YCP94692.1]
GH19 (3): M1D58_05855 [YCP94779.1]; M1D58_26465 [YCP93518.1]; M1D58_05610 [YCP94732.1]
GH23 (3): M1D58_04945 (MltF) [YCP94610.1]; M1D58_18135 [YCP91964.1]; M1D58_18795 [YCP92087.1]
GH23+CBM50+CBM50 (1): M1D58_11230 [YCP95791.1]
GH50 (1): M1D58_06145 [YCP94834.1]
GH73 (1): M1D58_07425 (FlgJ) [YCP95075.1]
GH77 (1): M1D58_11945 (MalQ) [YCP95930.1]
GH102 (1): M1D58_25025 [YCP93243.1]
GH103 (2): M1D58_23440 (MltB) [YCP92945.1]; M1D58_23405 [YCP92939.1]
GH186 (2): M1D58_05130 [YCP94646.1]; M1D58_01790 [YCP94015.1]
GHnc (6): M1D58_04130 [YCP94452.1]; M1D58_17945 [YCP91927.1]; M1D58_12825 [YCP96091.1]; M1D58_19400 (MltG) [YCP92204.1]; M1D58_27550 [YCP96463.1]; M1D58_23435 [YCP92944.1]
GT2 (16): M1D58_13610 [YCP91103.1]; M1D58_07485 [YCP95087.1]; M1D58_10185 [YCP95590.1]; M1D58_01795 (MdoH) [YCP94016.1]; M1D58_18955 [YCP92119.1]; M1D58_02080 [YCP94072.1]; M1D58_10270 [YCP96284.1]; M1D58_10190 [YCP95591.1]; M1D58_00770 (PgaC) [YCP93824.1]; M1D58_16020 [YCP91554.1]; M1D58_02280 [YCP94110.1]; M1D58_18980 [YCP92124.1]; M1D58_06800 [YCP94959.1]; M1D58_11910 [YCP95923.1]; M1D58_04740 (Alg8) [YCP94570.1]; M1D58_18975 [YCP92123.1]
GT2+GT2+GT4 (1): M1D58_07440 [YCP95078.1]
GT4 (16): M1D58_13595 [YCP91100.1]; M1D58_14170 [YCP91206.1]; M1D58_13600 [YCP91101.1]; M1D58_17930 [YCP91925.1]; M1D58_18930 [YCP92114.1]; M1D58_27055 [YCP93630.1]; M1D58_10200 [YCP95593.1]; M1D58_18940 [YCP92116.1]; M1D58_06625 [YCP94928.1]; M1D58_20825 [YCP92455.1]; M1D58_04400 [YCP94505.1]; M1D58_27065 [YCP93632.1]; M1D58_27060 [YCP93631.1]; M1D58_27025 [YCP93624.1]; M1D58_02250 [YCP94105.1]; M1D58_27020 [YCP93623.1]
GT5 (1): M1D58_11955 (GlgA) [YCP95932.1]
GT9 (2): M1D58_02245 (WaaC) [YCP94104.1]; M1D58_02240 (WaaF) [YCP94103.1]
GT19 (1): M1D58_05490 (LpxB) [YCP96257.1]
GT26 (1): M1D58_13590 [YCP91099.1]
GT28 (1): M1D58_21970 (MurG) [YCP92676.1]
GT30 (1): M1D58_02355 (WaaA) [YCP94125.1]
GT35 (1): M1D58_01670 [YCP93992.1]
GT44 (1): M1D58_02975 [YCP94242.1]
GT51 (3): M1D58_01930 [YCP94042.1]; M1D58_22580 (MrcB) [YCP92783.1]; M1D58_25315 (MtgA) [YCP93299.1]
GT104 (1): M1D58_18695 (EarP) [YCP92067.1]
GT119 (2): M1D58_23445 (RodA) [YCP96371.1]; M1D58_21975 (FtsW) [YCP96360.1]
GT121 (1): M1D58_10195 [YCP95592.1]
GTnc (4): M1D58_07510 (PseG) [YCP95092.1]; M1D58_18905 [YCP92109.1]; M1D58_12875 [YCP96100.1]; M1D58_02315 [YCP94117.1]
PL5 (1): M1D58_04710 [YCP94564.1]
PL7 (2): M1D58_15755 [YCP91505.1]; M1D58_24915 [YCP93224.1]
CE4 (1): M1D58_08445 (PuuE) [YCP95268.1]
CE4+GH153 (1): M1D58_00765 (PgaB) [YCP93823.1]
CE9 (1): M1D58_04980 (NagA) [YCP94617.1]
CE11 (1): M1D58_21940 (LpxC) [YCP92670.1]
CBM48+GH13 (3): M1D58_11950 (TreZ) [YCP95931.1]; M1D58_11890 (GlgB) [YCP95919.1]; M1D58_11930 (GlgX) [YCP95927.1]
CBM50 (5): M1D58_01275 (LysM) [YCP93918.1]; M1D58_05575 [YCP94727.1]; M1D58_12805 [YCP96087.1]; M1D58_02540 [YCP96237.1]; M1D58_00055 [YCP93689.1]